A KEGG organism pathway
Organism: Trichechus manatus latirostris (Florida manatee) (Eukaryotes > Animals > Mammals > other Eutheria)
The steps and any description are KEGG's general ones. This genome's genes are matched to them by orthology.

Interactions and regulation (reference wiring, genes placed by orthology)
  Key: -> activation, -| inhibition, => induced expression, =| repressed expression, --- binding, -+- dissociation, ..> indirect effect, -/- lost interaction, ... state change.
  FABP2 --- Fatty acid
  FABP1 --- Fatty acid

Genes
  ACAT2 (101344749): acetyl-CoA acetyltransferase, cytosolic [K00626; EC 2.3.1.9]
  ACAT1 (101362050): acetyl-CoA acetyltransferase, mitochondrial isoform X1 [K00626; EC 2.3.1.9]
  101340958: group 10 secretory phospholipase A2 [K01047; EC 3.1.1.4]
  101345796: phospholipase A2, membrane associated-like [K01047; EC 3.1.1.4]
  PLA2G2D (101346575): group IID secretory phospholipase A2 [K01047; EC 3.1.1.4]
  PLA2G2E (101346825): group IIE secretory phospholipase A2 [K01047; EC 3.1.1.4]
  PLA2G12A (101348013): group XIIA secretory phospholipase A2 [K01047; EC 3.1.1.4]
  PLA2G2C (101350719): putative inactive group IIC secretory phospholipase A2 [K01047; EC 3.1.1.4]
  PLA2G2F (101350972): group IIF secretory phospholipase A2 [K01047; EC 3.1.1.4]
  PLA2G5 (101351238): calcium-dependent phospholipase A2 [K01047; EC 3.1.1.4]
  PLA2G2A (101351497): phospholipase A2, membrane associated [K01047; EC 3.1.1.4]
  PLA2G12B (101357063): group XIIB secretory phospholipase A2-like protein isoform X1 [K01047; EC 3.1.1.4]
  PLA2G3 (101358673): group 3 secretory phospholipase A2 [K01047; EC 3.1.1.4]
  PLA2G1B (101359028): phospholipase A2 [K01047; EC 3.1.1.4]
  PLPP2 (101359980): phospholipid phosphatase 2 [K01080; EC 3.1.3.4, 3.1.3.113, 3.1.3.114, 3.1.3.115]
  ABCA1 (101352346): ATP-binding cassette sub-family A member 1 isoform X1 [K05641]
  ABCG5 (101352586): LOW QUALITY PROTEIN: ATP-binding cassette sub-family G member 5 [K05683]
  ABCG8 (101356768): LOW QUALITY PROTEIN: ATP-binding cassette sub-family G member 8 [K05684]
  CD36 (101343794): platelet glycoprotein 4 [K06259]
  SLC27A1 (101346772): long-chain fatty acid transport protein 1 [K08745; EC 6.2.1.-]
  SLC27A4 (101352359): long-chain fatty acid transport protein 4 [K08745; EC 6.2.1.-]
  FABP1 (101358358): fatty acid-binding protein 1, liver [K08750]
  FABP2 (101346340): fatty acid-binding protein 2, intestinal [K08751]
  APOA1 (101361966): apolipoprotein A-I [K08757]
  APOA4 (101340397): apolipoprotein A-IV [K08760]
  DGAT1 (101350605): diacylglycerol O-acyltransferase 1 [K11155; EC 2.3.1.20, 2.3.1.75, 2.3.1.76]
  DGAT2 (101355455): diacylglycerol O-acyltransferase 2 [K11160; EC 2.3.1.20, 2.3.1.75]
  CEL (101348681): bile salt-stimulated lipase [K12298; EC 3.1.1.3, 3.1.1.13]
  SCARB1 (101343540): scavenger receptor class B member 1 [K13885]
  PNLIP (101348508): pancreatic triacylglycerol lipase [K14073; EC 3.1.1.3]
  101348761: pancreatic lipase-related protein 1 [K14074; EC 3.1.1.3]
  101350044: pancreatic lipase-related protein 2 [K14075; EC 3.1.1.3]
  LIPF (101356011): gastric triacylglycerol lipase [K14452; EC 3.1.1.3]
  GOT2 (101346201): aspartate aminotransferase, mitochondrial [K14455; EC 2.6.1.1]
  CLPS (101360681): colipase [K14460]
  NPC1L1 (101353340): Niemann-Pick C1-like protein 1 [K14461]
  APOB (101348552): apolipoprotein B [K14462]
  MTTP (101350572): microsomal triglyceride transfer protein large subunit [K14463]

This pathway is Fat digestion and absorption - Trichechus manatus latirostris (Florida manatee).
KEGG pathway tmu04975
Class: Organismal Systems > Digestive system
